DTTP biosynthesis in Epilithonimonas hungarica

Class: Pyrimidine metabolism. Proteins placed by automatic annotation (unreviewed entries).

Member: thymidylate synthase (EC 2.1.1.45). Genes: thyA (SAMN05421825_1179, A0A1G7ISV0)
  dUMP + (6R)-5,10-methylene-5,6,7,8-tetrahydrofolate = 7,8-dihydrofolate + dTMP [RHEA:12104]
